Pyruvate metabolism - Horticoccus luteus
KEGG pathway ole00620
Organism: Horticoccus luteus (Prokaryotes > Bacteria > Verrucomicrobiota > Horticoccus)
Genes are placed on KEGG's reference pathway by orthology. The organism may not use every step.
Class: Metabolism > Carbohydrate metabolism

## Pyruvate oxidation, pyruvate => acetyl-CoA (module M00307, complete in this genome)
(1) Pyruvate + Thiamin diphosphate => 2-(alpha-Hydroxyethyl)thiamine diphosphate. Pyruvate + Thiamin diphosphate <=> 2-(alpha-Hydroxyethyl)thiamine diphosphate + CO2 (R00014, EC 1.2.4.1). Catalysed by pyruvate dehydrogenase E1 component subunit alpha: pdhA (K0B96_05160); pyruvate dehydrogenase E1 component subunit beta: K0B96_05155.
(2) 2-(alpha-Hydroxyethyl)thiamine diphosphate + Enzyme N6-(lipoyl)lysine <=> [Dihydrolipoyllysine-residue acetyltransferase] S-acetyldihydrolipoyllysine + Thiamin diphosphate (R03270, EC 1.2.4.1). Catalysed by pyruvate dehydrogenase E1 component subunit alpha: pdhA; pyruvate dehydrogenase E1 component subunit beta: K0B96_05155.
(3) [Dihydrolipoyllysine-residue acetyltransferase] S-acetyldihydrolipoyllysine <=> Acetyl-CoA + Enzyme N6-(dihydrolipoyl)lysine. Acetyl-CoA + Enzyme N6-(dihydrolipoyl)lysine <=> CoA + [Dihydrolipoyllysine-residue acetyltransferase] S-acetyldihydrolipoyllysine (R02569, EC 2.3.1.12). Catalysed by pyruvate dehydrogenase E2 component (dihydrolipoyllysine-residue acetyltransferase): K0B96_05150.
Alternative to steps 1-3: Pyruvate => Acetyl-CoA. Pyruvate + CoA + NAD+ <=> Acetyl-CoA + CO2 + NADH + H+ (R00209, EC 1.2.1.104). Catalysed by pyruvate dehydrogenase E1 component subunit alpha: pdhA; pyruvate dehydrogenase E1 component subunit beta: K0B96_05155; dihydrolipoyl dehydrogenase: lpdA (K0B96_04430), lpdA (K0B96_06020); pyruvate dehydrogenase E2 component (dihydrolipoyllysine-residue acetyltransferase): K0B96_05150.
(4) Enzyme N6-(dihydrolipoyl)lysine <=> Enzyme N6-(lipoyl)lysine. Enzyme N6-(dihydrolipoyl)lysine + NAD+ <=> Enzyme N6-(lipoyl)lysine + NADH + H+ (R07618, EC 1.8.1.4). Catalysed by dihydrolipoyl dehydrogenase: lpdA.

## CAM (Crassulacean acid metabolism), dark (module M00168, complete in this genome)
(1) Phosphoenolpyruvate + CO2 => Oxaloacetate. Orthophosphate + Oxaloacetate <=> H2O + Phosphoenolpyruvate + CO2 (R00345, EC 4.1.1.31). Catalysed by phosphoenolpyruvate carboxylase: ppc (K0B96_08500).
(2) Oxaloacetate <=> (S)-Malate. (S)-Malate + NAD+ <=> Oxaloacetate + NADH + H+ (R00342, EC 1.1.1.37). Catalysed by malate dehydrogenase: K0B96_01730.

## Further reactions
Pyruvate <=> Phosphoenolpyruvate. ATP + Pyruvate + Orthophosphate <=> AMP + Phosphoenolpyruvate + Diphosphate (R00206, EC 2.7.9.1). Catalysed by pyruvate, orthophosphate dikinase: ppdK (K0B96_08780).
Phosphoenolpyruvate => Pyruvate. ATP + Pyruvate <=> ADP + Phosphoenolpyruvate (R00200, EC 2.7.1.40). Catalysed by pyruvate kinase: pyk (K0B96_13090).
Acetyl phosphate => Acetate. Acetyl phosphate + H2O <=> Acetate + Orthophosphate (R00317, EC 3.6.1.7). Catalysed by acylphosphatase: K0B96_08565.
Acetate <=> Acetyl adenylate. ATP + Acetate <=> Diphosphate + Acetyl adenylate (R00316, EC 6.2.1.1). Catalysed by acetyl-CoA synthetase: acs (K0B96_08145).
Acetyl adenylate <=> Acetyl-CoA. Acetyl adenylate + CoA <=> AMP + Acetyl-CoA (R00236, EC 6.2.1.1). Catalysed by acetyl-CoA synthetase: acs.
Acetyl-CoA => Acetoacetyl-CoA. 2 Acetyl-CoA <=> CoA + Acetoacetyl-CoA (R00238, EC 2.3.1.9). Catalysed by acetyl-CoA C-acetyltransferase: K0B96_03210.
Pyruvate => Oxaloacetate. ATP + Pyruvate + HCO3- <=> ADP + Orthophosphate + Oxaloacetate (R00344, EC 6.4.1.1). Catalysed by pyruvate carboxylase: K0B96_00430.
Pyruvate => Acetate. Pyruvate + Ubiquinone + H2O <=> Acetate + Ubiquinol + CO2 (R03145, EC 1.2.5.1). Catalysed by pyruvate dehydrogenase (quinone): K0B96_16175.
Acetyl-CoA => Malonyl-CoA. ATP + Acetyl-CoA + HCO3- <=> ADP + Orthophosphate + Malonyl-CoA (R00742, EC 6.4.1.2). Catalysed by acetyl-CoA carboxylase, biotin carboxylase subunit: accC (K0B96_02145); acetyl-CoA carboxylase carboxyl transferase subunit alpha: K0B96_11475; acetyl-CoA carboxylase carboxyl transferase subunit beta: accD (K0B96_07250); acetyl-CoA carboxylase biotin carboxyl carrier protein: accB (K0B96_02150).
Acetyl-CoA => alpha-Isopropylmalate. alpha-Isopropylmalate + CoA <=> Acetyl-CoA + 3-Methyl-2-oxobutanoic acid + H2O (R01213, EC 2.3.3.13). Catalysed by 2-isopropylmalate synthase: leuA (K0B96_04480), cimA (K0B96_06430).
Phosphoenolpyruvate => Pyruvate. Nucleoside triphosphate + Pyruvate <=> NDP + Phosphoenolpyruvate (R02320, EC 2.7.1.40). Catalysed by pyruvate kinase: pyk.
Oxaloacetate <=> Phosphoenolpyruvate. GTP + Oxaloacetate <=> GDP + Phosphoenolpyruvate + CO2 (R00431, EC 4.1.1.32). Catalysed by phosphoenolpyruvate carboxykinase (GTP): K0B96_08760.
Oxaloacetate <=> Phosphoenolpyruvate. ITP + Oxaloacetate <=> IDP + Phosphoenolpyruvate + CO2 (R00726, EC 4.1.1.32). Catalysed by phosphoenolpyruvate carboxykinase (GTP): K0B96_08760.
(S)-Malate <=> Fumarate. (S)-Malate <=> Fumarate + H2O (R01082, EC 4.2.1.2). Catalysed by fumarate hydratase, class I: K0B96_12400; fumarate hydratase, class II: K0B96_02850.
Ethanol <=> Acetaldehyde. Ethanol + NADP+ <=> Acetaldehyde + NADPH + H+ (R00746, EC 1.1.1.2). Catalysed by alcohol dehydrogenase (NADP+): K0B96_13930.
Acetaldehyde <=> Acetate. Acetaldehyde + NAD+ + H2O <=> Acetate + NADH + H+ (R00710, EC 1.2.1.3). Catalysed by aldehyde dehydrogenase (NAD+): K0B96_02660.
(R)-S-Lactoylglutathione => (R)-Lactate. (R)-S-Lactoylglutathione + H2O <=> Glutathione + (R)-Lactate (R01736, EC 3.1.2.6). Catalysed by hydroxyacylglutathione hydrolase: K0B96_07200, K0B96_10280, K0B96_13705.
Methylglyoxal <=> (S)-Lactaldehyde. (S)-Lactaldehyde + NADP+ <=> Methylglyoxal + NADPH + H+ (R02260, EC 1.1.1.283). Catalysed by methylglyoxal/glyoxal reductase: K0B96_04720.
(R)-S-Lactoylglutathione <=> Methylglyoxal. (R)-S-Lactoylglutathione <=> Glutathione + Methylglyoxal (R02530, EC 4.4.1.5). Catalysed by lactoylglutathione lyase: K0B96_01885, K0B96_15370.

## Compounds on the reference map, across all species
Pyruvate; Acetyl-CoA; Acetate; Oxaloacetate; Succinate; Formate; Thiamin diphosphate; Phosphoenolpyruvate; Malonyl-CoA; Acetaldehyde; Fumarate; (S)-Malate; (S)-Lactate; Acetyl phosphate; (R)-Lactate; Acetoacetyl-CoA; (S)-Lactaldehyde; Ethanol; Methylglyoxal; (R)-Lactaldehyde; (R)-2-Hydroxybutane-1,2,4-tricarboxylate; (R)-2-Ethylmalate; alpha-Isopropylmalate; Acetylenedicarboxylate; (R)-S-Lactoylglutathione; 2-Hydroxyethylenedicarboxylate; 2-(alpha-Hydroxyethyl)thiamine diphosphate; Acetyl adenylate; 2-Propylmalate; Enzyme N6-(lipoyl)lysine; Enzyme N6-(dihydrolipoyl)lysine; [Dihydrolipoyllysine-residue acetyltransferase] S-acetyldihydrolipoyllysine

## Modules complete in this genome
CAM (Crassulacean acid metabolism), dark (M00168)
Pyruvate oxidation, pyruvate => acetyl-CoA (M00307)

## Related pathways
Glycolysis / Gluconeogenesis; Citrate cycle (TCA cycle); Fatty acid biosynthesis; Alanine, aspartate and glutamate metabolism; Glycine, serine and threonine metabolism; Valine, leucine and isoleucine biosynthesis; Lysine biosynthesis; Glyoxylate and dicarboxylate metabolism; Propanoate metabolism; Butanoate metabolism; Nicotinate and nicotinamide metabolism
